L-histidine biosynthesis in Candidatus Methanoperedens nitratireducens

Class: Amino-acid biosynthesis. Proteins placed by automatic annotation (unreviewed entries).

Sub-pathway: L-histidine from 5-phospho-alpha-D-ribose 1-diphosphate
Step 1 of 9: ATP phosphoribosyltransferase (EC 2.4.2.17). Genes: hisG (ANME2D_01003, A0A062VA26), hisG (MNV_550036, A0A284VRN8)
  1-(5-phospho-beta-D-ribosyl)-ATP + diphosphate = 5-phospho-alpha-D-ribose 1-diphosphate + ATP [RHEA:18473]
Step 3 of 9: phosphoribosyl-AMP cyclohydrolase (EC 3.5.4.19). Genes: hisI (ANME2D_01653, A0A062V6M4), hisI (MNV_1410012, A0A284VKW6)
  1-(5-phospho-beta-D-ribosyl)-5'-AMP + H2O = 1-(5-phospho-beta-D-ribosyl)-5-[(5-phospho-beta-D-ribosylamino)methylideneamino]imidazole-4-carboxamide [RHEA:20049]
Step 4 of 9: 1-(5-phosphoribosyl)-5-[(5-phosphoribosylamino)methylideneamino]imidazole-4-carboxamide isomerase (EC 5.3.1.16). Genes: hisA (ANME2D_02256, A0A062V4K2), hisA (MNV_410020, A0A284VQY8)
  1-(5-phospho-beta-D-ribosyl)-5-[(5-phospho-beta-D-ribosylamino)methylideneamino]imidazole-4-carboxamide = 5-[(5-phospho-1-deoxy-D-ribulos-1-ylimino)methylamino]-1-(5-phospho-beta-D-ribosyl)imidazole-4-carboxamide [RHEA:15469]
Step 5 of 9: imidazole glycerol-phosphate synthase (EC 4.3.2.10). Genes: hisF (ANME2D_00781, A0A062VB18), hisF (MNV_330064, A0A284VQ35)
  5-[(5-phospho-1-deoxy-D-ribulos-1-ylimino)methylamino]-1-(5-phospho-beta-D-ribosyl)imidazole-4-carboxamide + L-glutamine = D-erythro-1-(imidazol-4-yl)glycerol 3-phosphate + 5-amino-1-(5-phospho-beta-D-ribosyl)imidazole-4-carboxamide + L-glutamate + H(+) [RHEA:24793]
Step 5 of 9: imidazole glycerol-phosphate synthase (EC 4.3.2.10); glutaminase (EC 3.5.1.2). Genes: hisH (ANME2D_00796, A0A062V9D7), hisH (MNV_1180015, A0A284VJL0)
  5-[(5-phospho-1-deoxy-D-ribulos-1-ylimino)methylamino]-1-(5-phospho-beta-D-ribosyl)imidazole-4-carboxamide + L-glutamine = D-erythro-1-(imidazol-4-yl)glycerol 3-phosphate + 5-amino-1-(5-phospho-beta-D-ribosyl)imidazole-4-carboxamide + L-glutamate + H(+) [RHEA:24793]
  L-glutamine + H2O = L-glutamate + NH4(+) [RHEA:15889]
Step 6 of 9: imidazoleglycerol-phosphate dehydratase (EC 4.2.1.19). Genes: hisB (ANME2D_02170, A0A062V7W7)
  D-erythro-1-(imidazol-4-yl)glycerol 3-phosphate = 3-(imidazol-4-yl)-2-oxopropyl phosphate + H2O [RHEA:11040]
Step 7 of 9: histidinol-phosphate transaminase (EC 2.6.1.9). Genes: hisC (ANME2D_00730, A0A062VAV9), hisC (MNV_650014, A0A284VSR6)
  L-histidinol phosphate + 2-oxoglutarate = 3-(imidazol-4-yl)-2-oxopropyl phosphate + L-glutamate [RHEA:23744]
Step 9 of 9: histidinol dehydrogenase (EC 1.1.1.23). Genes: hisD (ANME2D_00683, A0A062V8I9), hisD (ANME2D_01045, A0A062VBC3), hisD (MNV_1400020, A0A284VKX0), hisD (MNV_70007, A0A284VSS3)
  L-histidinol + 2 NAD(+) + H2O = L-histidine + 2 NADH + 3 H(+) [RHEA:20641]
